A KEGG organism pathway
Organism: Elizabethkingia sp. 2-6 (Prokaryotes > Bacteria > Bacteroidota > Elizabethkingia)
Genes are placed on KEGG's reference pathway by orthology. The organism may not use every step.

Reactions:
  L-Tyrosine <=> 3-(4-Hydroxyphenyl)pyruvate. L-Tyrosine + 2-Oxoglutarate <=> 3-(4-Hydroxyphenyl)pyruvate + L-Glutamate (R00734, EC 2.6.1.1, 2.6.1.9). Catalysed by aspartate aminotransferase: FCS00_19790, FCS00_18015, FCS00_07775; histidinol-phosphate aminotransferase: hisC (FCS00_03720).
  Prephenate => 3-(4-Hydroxyphenyl)pyruvate. Prephenate + NAD+ <=> 3-(4-Hydroxyphenyl)pyruvate + CO2 + NADH + H+ (R01728, EC 1.3.1.12). Catalysed by prephenate dehydrogenase: FCS00_16745.

Name of this pathway: Novobiocin biosynthesis - Elizabethkingia sp. 2-6
KEGG pathway elz00401
Class: Metabolism > Biosynthesis of other secondary metabolites
